Organism: Mus musculus
Cofactors: FAD
EC: 1.3.8.1
Copies in the complex: 4

## Function
Introduces a double bond at position 2 in saturated acyl-CoA's of short chain length, i.e. less than 6 carbon atoms.

## Reactions catalysed
Hexanoyl-CoA + electron-transfer flavoprotein => (2E)-Hexenoyl-CoA + Reduced electron-transfer flavoprotein
Butyryl-CoA + electron-transfer flavoprotein <=> Crotonoyl-CoA + Reduced electron-transfer flavoprotein
Isobutyryl-CoA + electron-transfer flavoprotein => Methacrylyl-CoA + Reduced electron-transfer flavoprotein
2-Methylbutyryl-CoA + electron-transfer flavoprotein => Tiglyl-CoA + Reduced electron-transfer flavoprotein

Enzyme or complex: Short-chain specific acyl-CoA dehydrogenase, mitochondrial (Acads, UniProt Q07417)